A KEGG organism pathway
Organism: Leishmania martiniquensis (Eukaryotes > Protists > Euglenozoa > Kinetoplasts)
Genes are placed on KEGG's reference pathway by orthology. The organism may not use every step.

Reactions
- Nicotinate D-ribonucleotide <=> Deamino-NAD+. ATP + Nicotinate D-ribonucleotide <=> Diphosphate + Deamino-NAD+ (R03005, EC 2.7.7.1, 2.7.7.18). Catalysed by nicotinamide mononucleotide adenylyltransferase: LSCM1_05614 (92515574).
- Deamino-NAD+ => NAD+. ATP + Deamino-NAD+ + L-Glutamine + H2O <=> AMP + Diphosphate + NAD+ + L-Glutamate (R00257, EC 6.3.5.1). Catalysed by NAD+ synthase (glutamine-hydrolysing): LSCM1_01814 (92511926).
- Succinate semialdehyde => Succinate. Succinate semialdehyde + NAD+ + H2O <=> Succinate + NADH + H+ (R00713, EC 1.2.1.16). Catalysed by succinate-semialdehyde dehydrogenase / glutarate-semialdehyde dehydrogenase: LSCM1_00178 (92510343).
- Succinate semialdehyde => Succinate. Succinate semialdehyde + NADP+ + H2O <=> Succinate + NADPH + H+ (R00714, EC 1.2.1.16, 1.2.1.79). Catalysed by succinate-semialdehyde dehydrogenase / glutarate-semialdehyde dehydrogenase: LSCM1_00178.
- Nicotinate D-ribonucleotide <=> Nicotinate. Nicotinate D-ribonucleotide + Diphosphate + ADP + Orthophosphate <=> Nicotinate + 5-Phospho-alpha-D-ribose 1-diphosphate + ATP + H2O + H+ (R01724, EC 6.3.4.21). Catalysed by nicotinate phosphoribosyltransferase: LSCM1_02585 (92512678).
- Nicotinamide D-ribonucleotide <=> NAD+. ATP + Nicotinamide D-ribonucleotide <=> Diphosphate + NAD+ (R00137, EC 2.7.7.1, 2.7.7.18). Catalysed by nicotinamide mononucleotide adenylyltransferase: LSCM1_05614.
- NAD+ => NADP+. ATP + NAD+ <=> ADP + NADP+ (R00104, EC 2.7.1.23). Catalysed by NAD+ kinase: LSCM1_07957 (92517816).
- NAD+ => Nicotinamide. NAD+ + Histone N6-acetyl-L-lysine + H2O <=> Nicotinamide + Histone-L-lysine + O-Acetyl-ADP-ribose + H+ (R10633, EC 2.3.1.286). Catalysed by NAD-dependent protein deacetylase SIR2: LSCM1_04027 (92514064); NAD-dependent protein deacetylase/lipoamidase: LSCM1_02233 (92512330).
- NAD+ => Nicotinamide. NAD+ + Protein N6-acetyl-L-lysine + H2O <=> Nicotinamide + Protein lysine + O-Acetyl-ADP-ribose + H+ (R10634, EC 2.3.1.286). Catalysed by NAD-dependent protein deacetylase SIR2: LSCM1_04027; NAD-dependent protein deacetylase/lipoamidase: LSCM1_02233.

This pathway is Nicotinate and nicotinamide metabolism - Leishmania martiniquensis.
KEGG pathway lmat00760
Class: Metabolism > Metabolism of cofactors and vitamins
